(R)-pantothenate biosynthesis in Mesorhizobium alhagi CCNWXJ12-2

Class: Cofactor biosynthesis. Proteins placed by automatic annotation (unreviewed entries).

Sub-pathway: (R)-pantoate from 3-methyl-2-oxobutanoate
Step 1 of 2: 3-methyl-2-oxobutanoate hydroxymethyltransferase (EC 2.1.2.11). Genes: panB (MAXJ12_24422, H0HXG5)
  (6R)-5,10-methylene-5,6,7,8-tetrahydrofolate + 3-methyl-2-oxobutanoate + H2O = 2-dehydropantoate + (6S)-5,6,7,8-tetrahydrofolate [RHEA:11824]
Step 2 of 2: 2-dehydropantoate 2-reductase (EC 1.1.1.169). Genes: MAXJ12_11407 (H0HQ51), MAXJ12_18678 (H0HU94)
  (R)-pantoate + NADP(+) = 2-dehydropantoate + NADPH + H(+) [RHEA:16233]

Sub-pathway: beta-alanine from L-aspartate
Step 1 of 1: aspartate 1-decarboxylase (EC 4.1.1.11). Genes: panD (MAXJ12_24372, H0HXF5)
  L-aspartate + H(+) = beta-alanine + CO2 [RHEA:19497]

Sub-pathway: (R)-pantothenate from (R)-pantoate and beta-alanine
Step 1 of 1: pantoate--beta-alanine ligase (AMP-forming) (EC 6.3.2.1). Genes: panC (MAXJ12_24427, H0HXG6)
  (R)-pantoate + beta-alanine + ATP = (R)-pantothenate + AMP + diphosphate + H(+) [RHEA:10912]
